Organism: Sus scrofa
Source: Rat Genome Database Pathway Ontology annotations
Evidence codes: ISO sequence orthology

Genes annotated directly: ISO from SMPDB (15):
HK2, PGAM2, PANK1, GAPDH, SLC2A2, GALM, TPI1, LOC146404448, BPGM, GPI, PKLR, PGAM1, PFKM, ENO1, G6PC1

Pathway: glycogen storage disease type VII pathway
A type of glycogen storage disease pathway involving muscle phosphofructokinase.
Identifier: PW:0001997
Synonyms: glycogen storage disease pathway, type VII; muscle phosphofructokinase deficiency pathway; phosphofructokinase myopathy pathway
Parent terms: is a glycogen storage disease pathway
